A KEGG organism pathway
Organism: Corynebacterium striatum (Prokaryotes > Bacteria > Actinomycetota > Corynebacterium)
The steps and any description are KEGG's general ones. This genome's genes are matched to them by orthology.

Genes
* CBE89_09505: DNA helicase PcrA [K03657; EC 5.6.2.4]
* CBE89_10030: ATP-dependent DNA helicase [K03657; EC 5.6.2.4]
* CBE89_10045: DNA helicase II [K03657; EC 5.6.2.4]
* CBE89_08875: exodeoxyribonuclease VII large subunit [K03601; EC 3.1.11.6]
* CBE89_08880: exodeoxyribonuclease VII small subunit [K03602; EC 3.1.11.6]
* CBE89_01780: single-stranded DNA-binding protein [K03111]
* CBE89_03605: hypothetical protein [K03111]
* CBE89_05205: DNA polymerase III subunit alpha [K02337; EC 2.7.7.7]
* CBE89_01115: DNA polymerase III subunit beta [K02338; EC 2.7.7.7]
* CBE89_12900: DNA polymerase III subunit gamma/tau [K02343; EC 2.7.7.7]
* CBE89_04115: DNA polymerase III subunit delta [K02340; EC 2.7.7.7]
* CBE89_12570: DNA polymerase III subunit delta' [K02341; EC 2.7.7.7]
* CBE89_05255: DNA polymerase III subunit epsilon [K02342; EC 2.7.7.7]
* CBE89_07840: DNA polymerase III subunit epsilon [K02342; EC 2.7.7.7]
* CBE89_08005: DNA polymerase III subunit epsilon [K02342; EC 2.7.7.7]
* CBE89_12875: DNA polymerase III subunit epsilon [K02342; EC 2.7.7.7]
* CBE89_13115: DNA polymerase III subunit epsilon [K02342; EC 2.7.7.7]
* CBE89_08000: DNA ligase (NAD(+)) LigA [K01972; EC 6.5.1.2]
* CBE89_04140: modification methylase [K06223; EC 2.1.1.72]

The pathway described above: Mismatch repair - Corynebacterium striatum
KEGG pathway cstr03430
Class: Genetic Information Processing > Replication and repair
